Malonyl-CoA biosynthesis in Nautilia profundicola AmH

Class: Lipid metabolism. Proteins placed by automatic annotation (unreviewed entries).

Sub-pathway: malonyl-CoA from acetyl-CoA
Step 1 of 1: biotin carboxylase (EC 6.3.4.14). Genes: accC (NAMH_0059, B9L792)
  N(6)-biotinyl-L-lysyl-[protein] + hydrogencarbonate + ATP = N(6)-carboxybiotinyl-L-lysyl-[protein] + ADP + phosphate + H(+) [RHEA:13501]
Step 1 of 1: acetyl-CoA carboxytransferase (EC 2.1.3.15). Genes: accD (NAMH_0051, B9L785), accA (NAMH_0295, B9L7W0)
  N(6)-carboxybiotinyl-L-lysyl-[protein] + acetyl-CoA = N(6)-biotinyl-L-lysyl-[protein] + malonyl-CoA [RHEA:54728]
